Pyridoxal 5'-phosphate salvage in Algoriphagus iocasae

Class: Cofactor metabolism. Proteins placed by automatic annotation (unreviewed entries).

Sub-pathway: pyridoxal 5'-phosphate from pyridoxine 5'-phosphate
Step 1 of 1: pyridoxal 5'-phosphate synthase (EC 1.4.3.5). Genes: pdxH (FHS59_004061, A0A841N0H4)
  pyridoxine 5'-phosphate + O2 = pyridoxal 5'-phosphate + H2O2 [RHEA:15149]
  pyridoxamine 5'-phosphate + O2 + H2O = pyridoxal 5'-phosphate + H2O2 + NH4(+) [RHEA:15817]
